# Cellular respiration > oxidative phosphorylation > NADH dehydrogenase complex > module P (proton translocation) > component ND4L/NQO11

Organism: Setaria viridis
Source: MapMan bin assignment (PLAZA 5.0)

Genes assigned to this bin (1):
- Sevir.3G176900

Identifier: 2.4.1.3.5
Parent bin: Cellular respiration > oxidative phosphorylation > NADH dehydrogenase complex > module P (proton translocation)
